Organism: Rhizobium deserti. Proteins placed by automatic annotation (unreviewed entries).

Sub-pathway: L-leucine from 3-methyl-2-oxobutanoate
Step 1 of 4: 2-isopropylmalate synthase (EC 2.3.3.13). Genes: leuA (E2F50_02595, A0A4R5UME1)
  3-methyl-2-oxobutanoate + acetyl-CoA + H2O = (2S)-2-isopropylmalate + CoA + H(+) [RHEA:21524]
Step 2 of 4: 3-isopropylmalate dehydratase (EC 4.2.1.33). Genes: leuD (E2F50_21180, A0A4R5U7L1), leuC (E2F50_16470, A0A4R5UGA5)
  (2R,3S)-3-isopropylmalate = (2S)-2-isopropylmalate [RHEA:32287]
Step 3 of 4: 3-isopropylmalate dehydrogenase (EC 1.1.1.85). Genes: leuB (E2F50_21190, A0A4R5U7L0)
  (2R,3S)-3-isopropylmalate + NAD(+) = 4-methyl-2-oxopentanoate + CO2 + NADH [RHEA:32271]

Pathway: L-leucine biosynthesis (amino-acid biosynthesis) in Rhizobium deserti.
